RNA degradation - Halobacterium sp. DL1
KEGG pathway hdl03018
Organism: Halobacterium sp. DL1 (Prokaryotes > Archaea > Methanobacteriota > Halobacterium)
Derived from the reference map by orthology, which does not show that the pathway is active here.
Class: Genetic Information Processing > Folding, sorting and degradation

The correct processing, quality control and turnover of cellular RNA molecules are critical to many aspects in the expression of genetic information. In eukaryotes, two major pathways of mRNA decay exist and both pathways are initiated by poly(A) shortening of the mRNA. In the 5' to 3' pathway, this is followed by decapping which then permits the 5' to 3' exonucleolytic degradation of transcripts. In the 3' to 5' pathway, the exosome, a large multisubunit complex, plays a key role. The exosome exists in archaeal cells, too. In bacteria, endoribonuclease E, a key enzyme involved in RNA decay and processing, organizes a protein complex called degradosome. RNase E or R interacts with the phosphate-dependent exoribonuclease polynucleotide phosphorylase, DEAD-box helicases, and additional factors in the RNA-degrading complex.

## Genes
HALDL1_11675: enolase [K01689; EC 4.2.1.11]
HALDL1_03320: ribonuclease R [K12573; EC 3.1.13.1]
HALDL1_11705: ribonuclease J [K12574; EC 3.1.-.-]
dnaK (HALDL1_06600): molecular chaperone DnaK [K04043]
HALDL1_02360: thermosome subunit [K04077; EC 5.6.1.7]
HALDL1_04445: hypothetical protein [K04077; EC 5.6.1.7]
HALDL1_15345: thermosome subunit [K04077; EC 5.6.1.7]
